Responses to stimuli: biotic stimuli and stresses

Organism: Phoenix dactylifera
Source: Plant Reactome R-PDA-9612650; GO: response to stimulus (GO:0050896)

Inferred computationally, by protein orthology, from the curated rice pathway; names of forms and residue numbers follow that pathway's proteins.

Sub-pathways:
- Recognition of fungal and bacterial pathogens and immunity response

Participating genes (sub-pathways included) (29): PDK_30s1003471g003, PDK_30s1004561g001, PDK_30s1033231g001, PDK_30s1047661g003, PDK_30s1089521g002, PDK_30s1140491g004, PDK_30s1147551g003, PDK_30s1156141g001, PDK_30s1172781g001, PDK_30s1197791g014, PDK_30s65509105g004, PDK_30s689401g001, PDK_30s703141g001, PDK_30s711571g006, PDK_30s716921g001, PDK_30s775611g013, PDK_30s802931g003, PDK_30s819821g002, PDK_30s825311g003, PDK_30s825311g004, PDK_30s828891g001, PDK_30s830571g001, PDK_30s866111g002, PDK_30s886431g001, PDK_30s887211g008, PDK_30s889891g001, PDK_30s917391g004, PDK_30s941391g002, PDK_30s979461g001